AGORA2 Paeniclostridium sordellii JGS6956: Alanine and aspartate metabolism
Organism: Paeniclostridium sordellii JGS6956
6 reactions and 13 genes.
Reactions are grouped by the subsystem they have in other AGORA2 strains.

1. Alanine Racemase, EC 5.1.1.1
   L-alanine <=> D-alanine  (cytoplasm)
   Genes: Paeniclostridium_sordellii_JGS6956__.RAST.CDS.83 or Paeniclostridium_sordellii_JGS6956__.RAST.CDS.1138

2. D-alanine--D-alanine ligase (EC 6.3.2.4)
   2 D-alanine + ATP => ADP + D-Alanyl-D-alanine + H+ + phosphate  (cytoplasm)

3. asparagine synthetase, EC 6.3.1.1
   L-aspartate + ATP + Ammonium => AMP + L-asparagine + H+ + Diphosphate  (cytoplasm)
   Genes: Paeniclostridium_sordellii_JGS6956__.RAST.CDS.2519

4. L-Asparagine Amidohydrolase / Cyanoamino Acid Metabolism / Nitrogen Metabolism Ec:3.5.1.1 Ec:3.5.1.38
   L-asparagine + H2O => L-aspartate + Ammonium  (cytoplasm)
   Genes: Paeniclostridium_sordellii_JGS6956__.RAST.CDS.3129

5. L-aspartase, EC 4.3.1.1
   L-aspartate => Fumarate + Ammonium  (cytoplasm)

6. Aspartate Transaminase, EC 2.6.1.1
   2-Oxoglutarate + L-aspartate <=> L-glutamate + Oxaloacetate  (cytoplasm)
   Genes: Paeniclostridium_sordellii_JGS6956__.RAST.CDS.1773 or Paeniclostridium_sordellii_JGS6956__.RAST.CDS.8 or Paeniclostridium_sordellii_JGS6956__.RAST.CDS.2805 or Paeniclostridium_sordellii_JGS6956__.RAST.CDS.2627 or Paeniclostridium_sordellii_JGS6956__.RAST.CDS.2873 or Paeniclostridium_sordellii_JGS6956__.RAST.CDS.1477 or Paeniclostridium_sordellii_JGS6956__.RAST.CDS.1100 or Paeniclostridium_sordellii_JGS6956__.RAST.CDS.2329 or Paeniclostridium_sordellii_JGS6956__.RAST.CDS.1513